L-arginine degradation via ADI pathway in Pradoshia eiseniae

Class: Amino-acid degradation. Proteins placed by automatic annotation (unreviewed entries).

Sub-pathway: carbamoyl phosphate from L-arginine
Step 1 of 2: arginine deiminase (EC 3.5.3.6). Genes: arcA (CYL18_15440, A0A2S7MWQ5), arcA (CYL18_10645, A0A2S7MZH5)
  L-arginine + H2O = L-citrulline + NH4(+) [RHEA:19597]
